Organism: Oropetium thomaeum
Source: MapMan bin assignment (PLAZA 5.0)

Genes assigned to this bin (2):
- Ot_Chr2_gn32306
- Ot_Chr9_gn39690

MapMan bin: Protein homeostasis > protein quality control > mitochondrial Hsp70 chaperone system > nucleotide exchange factor (MGE)
Identifier: 19.1.3.3
Parent bin: Protein homeostasis > protein quality control > mitochondrial Hsp70 chaperone system
